NADH dehydrogenase in Veillonella parvula DSM 2008

Genome GCF_000024945.1 (Negativicutes); 1 of 15 orthologous groups present.

- NuoI, Formate hydrogenlyase subunit 6/NADH:ubiquinone oxidoreductase 23 kD subunit (chain I) (COG1143; EC 7.1.1.2): VPAR_RS07065 (WP_012864709.1, 1178 aa), VPAR_RS08425 (WP_004698259.1, 271 aa)
Not found in this genome: NuoB (COG0377), NuoD (COG0649), NuoK (COG0713), NuoA (COG0838), NuoJ (COG0839), NuoC (COG0852), NuoH (COG1005), NuoN (COG1007), NuoM (COG1008), NuoL (COG1009), NuoG (COG1034), NuoF (COG1894), NuoE (COG1905), NDUFA12 (COG3761)
